Dafachronic acid biosynthesis in Scylla paramamosain

Class: Steroid hormone biosynthesis. Proteins placed by automatic annotation (unreviewed entries).

Member: cholesterol 7-desaturase (EC 1.14.19.21). Genes: A0A7H0M6B5
  cholesterol + NADPH + O2 + H(+) = 7-dehydrocholesterol + NADP(+) + 2 H2O [RHEA:45024]
  cholesterol + NADH + O2 + H(+) = 7-dehydrocholesterol + NAD(+) + 2 H2O [RHEA:51644]
